RNA biosynthesis > transcriptional regulation > WRKY transcription factor activity > transcription factor (WRKY)
Brassica oleracea, MapMan bin assignment (PLAZA 5.0)

Identifier: 15.5.22.1
Parent bin: RNA biosynthesis > transcriptional regulation > WRKY transcription factor activity

Genes assigned to this bin (142):
- BolC1t00055H
- BolC1t00706H
- BolC1t00728H
- BolC1t01173H
- BolC1t01574H
- BolC1t01777H
- BolC1t01828H
- BolC1t01879H
- BolC1t02163H
- BolC1t02199H
- BolC1t05946H
- BolC2t06262H
- BolC2t06683H
- BolC2t07169H
- BolC2t08067H
- BolC2t08529H
- BolC2t08695H
- BolC2t08758H
- BolC2t09701H
- BolC2t09724H
- BolC2t09836H
- BolC2t10226H
- BolC2t10772H
- BolC2t11228H
- BolC2t11820H
- BolC2t11838H
- BolC2t11941H
- BolC2t12424H
- BolC3t13181H
- BolC3t13293H
- BolC3t14023H
- BolC3t14061H
- BolC3t14368H
- BolC3t14397H
- BolC3t14812H
- BolC3t14916H
- BolC3t15096H
- BolC3t15097H
- BolC3t15318H
- BolC3t15936H
- BolC3t16245H
- BolC3t16396H
- BolC3t17804H
- BolC3t18397H
- BolC3t19824H
- BolC3t20041H
- BolC3t20761H
- BolC3t21071H
- BolC3t21098H
- BolC3t21152H
- BolC3t21393H
- BolC3t21395H
- BolC3t21523H
- BolC3t21598H
- BolC3t21599H
- BolC3t21600H
- BolC4t21696H
- BolC4t21806H
- BolC4t21868H
- BolC4t22204H
- BolC4t22495H
- BolC4t22668H
- BolC4t22982H
- BolC4t23528H
- BolC4t23564H
- BolC4t24375H
- BolC4t24671H
- BolC4t24947H
- BolC4t25195H
- BolC4t26448H
- BolC4t26696H
- BolC4t26829H
- BolC4t26968H
- BolC4t27427H
- BolC4t27472H
- BolC4t27876H
- BolC4t28173H
- BolC4t28350H
- BolC4t28351H
- BolC4t28624H
- BolC4t28753H
- BolC5t29918H
- BolC5t30428H
- BolC5t31528H
- BolC5t31583H
- BolC5t31701H
- BolC5t31833H
- BolC5t34915H
- BolC5t35114H
- BolC6t36134H
- BolC6t36813H
- BolC6t37240H
- BolC6t37524H
- BolC6t37525H
- BolC6t38122H
- BolC6t38814H
- BolC6t39245H
- BolC6t39370H
- BolC6t39433H
- BolC6t40382H
- BolC7t42005H
- BolC7t42061H
- BolC7t43511H
- BolC7t43895H
- BolC7t44525H
- BolC7t44556H
- BolC7t44563H
- BolC7t44717H
- BolC7t44887H
- BolC7t45456H
- BolC7t45809H
- BolC7t45841H
- BolC7t45978H
- BolC7t45989H
- BolC7t46286H
- BolC7t46322H
- BolC7t46336H
- BolC7t46729H
- BolC8t48544H
- BolC8t48667H
- BolC8t49269H
- BolC8t49525H
- BolC8t51299H
- BolC8t51679H
- BolC8t51849H
- BolC8t52165H
- BolC9t53005H
- BolC9t53067H
- BolC9t53451H
- BolC9t53579H
- BolC9t53652H
- BolC9t53927H
- BolC9t54595H
- BolC9t54728H
- BolC9t54898H
- BolC9t55471H
- BolC9t55721H
- BolC9t56187H
- BolC9t57608H
- BolC9t58269H
- BolC9t59039H
- BolC9t59240H
